Peptidoglycan biosynthesis in Schaalia meyeri
Subsystem of 52773.3 (emmamglass/PATHGENN), a genome-scale metabolic model of Schaalia meyeri. It holds 6 reactions and 8 genes.
The model file names no subsystems; reactions are grouped by the subsystem or pathway that their identifiers have in BiGG, VMH, KEGG or MetaCyc, so a group may be only a fragment of its pathway.
The model names genes by KEGG entries, such as slac:SKTS_14590. These are probably homologs, not this organism's own genes.

reaction | equation | compartment | EC | gene rule | PMID
Udp-N-Acetylmuramoyl-L-Alanyl-D-Glutamyl-L-Lysine:Alanyl-D-Alanine Ligase (Adp-Forming) | UDP-N-acetylmuramoyl-L-alanyl-D-glutamyl-L-lysine + ATP + Ala-Ala <-> UDP-N-acetylmuramoyl-L-alanyl-D-glutamyl-L-lysyl-D-alanyl-D-alanine + ADP + Phosphate + H+ | cytosol | 6.3.2.10 | slac:SKTS_14590 or hmo:HM1_1592 or amy:ADJ76_02080 | -
Undecaprenyl-diphosphate phosphohydrolase | Bactoprenyl diphosphate + H2O -> Phosphate + 2 H+ + Undecaprenylphosphate | cytosol | 3.6.1.27 | asla:NCTC11923_00746 or sang:SAIN_1329 | -
Udpmurac(Oyl-L-Ala-D-Gamma-Glu-L-Lys-D-Ala-D-Ala):Undecaprenyl-Phosphate Phospho-N-Acetylmuramoyl-Pentapeptide-Transferase | UDPMurAc(oyl-L-Ala-D-gamma-Glu-L-Lys-D-Ala-D-Ala) + Undecaprenylphosphate <-> MurAc(oyl-L-Ala-D-gamma-Glu-L-Lys-D-Ala-D-Ala)-diphospho- undecaprenol + UMP | cytosol | 2.7.8.13 | amy:ADJ76_02085 | -
Udp-N-Acetylmuramoyl-L-Alanyl-Gamma-D-Glutamyl-Meso-2,6-Diaminopimeloyl-D-Alanyl-D-Alanine:Undecaprenyl-Phosphate Phospho-N-Acetylmuramoyl-Pentapeptide-Transferase | Undecaprenylphosphate + UDP-N-acetylmuramoyl-L-alanyl-D-glutamyl-6-carboxy-L-lysyl-D-alanyl- D-alanine <-> UMP + Undecaprenyl-diphospho-N-acetylmuramoyl-L-alanyl-D-glutamyl-meso-2-6-diaminopimeloyl-D-alanyl-D-alanine | cytosol | 2.7.8.13 | amy:ADJ76_02085 | -
Udp-N-Acetyl-D-Glucosamine:Undecaprenyl-Diphospho-N-Acetylmuramoyl-L-Alanyl-Gamma-D-Glutamyl-Meso-2,6-Diaminopimeloyl-D-Alanyl-D-Alanine 4-Beta-N-Acetylglucosaminlytransferase | Undecaprenyl-diphospho-N-acetylmuramoyl-L-alanyl-D-glutamyl-meso-2-6-diaminopimeloyl-D-alanyl-D-alanine + UDP-N-acetylglucosamine <-> Undecaprenyl-diphospho-N-acetylmuramoyl--N-acetylglucosamine-L-ala-D-glu-meso-2-6-diaminopimeloyl-D-ala-D-ala + UDP | cytosol | 2.4.1.227 | amy:ADJ76_02100 or lxy:O159_16300 | -
Udp-N-Acetyl-D-Glucosamine:N-Acetyl-Alpha-D-Muramyl(Oyl-L-Ala-Gamma-D-Glu-L-Lys-D-Ala-D-Ala)-Diphosphoundecaprenol 4-Beta-N-Acetylglucosaminlytransferase | MurAc(oyl-L-Ala-D-gamma-Glu-L-Lys-D-Ala-D-Ala)-diphospho- undecaprenol + UDP-N-acetylglucosamine <-> Undecaprenyl-diphospho-N-acetylmuramoyl-(N-acetylglucosamine)-L-alanyl-gamma-D-glutamyl-L-lysyl-D-alanyl-D-alanine + UDP | cytosol | 2.4.1.227 | amy:ADJ76_02100 or lxy:O159_16300 | -